Gut microbiome atlas model msp_1428: Histidine metabolism
Organism: unclassified Lachnospiraceae (metagenomic species pangenome msp_1428)
4 reactions.
The model file names no subsystems; reactions are grouped by the subsystem or pathway that their identifiers have in BiGG, VMH, KEGG or MetaCyc, so a group may be only a fragment of its pathway.

1. L-Histidinol-phosphate phosphohydrolase (rxn02160), EC 3.1.3.15
   H2O + L-histidinol-phosphate => Phosphate + H+ + L-Histidinol  (cytosol)

2. 5-Amino-2-oxopentanoate:2-oxoglutarate aminotransferase (rxn02320), EC 2.6.1.9
   2-Oxoglutarate + L-histidinol-phosphate <=> L-Glutamate + imidazole acetol-phosphate  (cytosol)

3. D-erythro-1-(Imidazol-4-yl)glycerol 3-phosphate hydro-lyase (rxn02473), EC 4.2.1.19
   D-erythro-imidazol-glycerol-phosphate => H2O + imidazole acetol-phosphate  (cytosol)

4. Imidazole acetaldehyde:NAD+ oxidoreductase (rxn02853), EC 1.2.1.3
   H2O + NAD + Imidazole acetaldehyde => NADH + 2 H+ + 4-Imidazoleacetate  (cytosol)